NAD Metabolism in Hydrogenibacillus schlegelii MA 48
Subsystem of EMBL GEMs Hydrogenibacillus schlegelii MA 48, a genome-scale metabolic model of Hydrogenibacillus schlegelii MA 48. It holds 5 reactions and 5 genes.
The model file names no subsystems; reactions are grouped by the subsystem or pathway that their identifiers have in BiGG, VMH, KEGG or MetaCyc, so a group may be only a fragment of its pathway.

- ATP + Deamino-NAD+ + L-Glutamine + H2O -> AMP + L-Glutamate + H+ + Nicotinamide adenine dinucleotide + Diphosphate in the cytosol. Nicotinate-mononucleotide adenylyltransferase (EC 6.3.5.1), encoded by WP_066198508.1.
- H2O + NMN -> Phosphate + N Ribosylnicotinamide C11H15N2O5 in the cytosol. Nicotinamide ribonucleotide phosphohydrolase (EC 3.1.3.5), encoded by WP_066202734.1 or WP_066203250.1 or WP_082718211.1.
- Phosphate + N Ribosylnicotinamide C11H15N2O5 <-> H+ + Nicotinamide + Alpha-D-Ribose 1-phosphate in the cytosol. Purine nucleoside phosphorylase (EC 2.4.2.1), encoded by WP_066201453.1.
- ATP + Nicotinate D-ribonucleoside -> ADP + H+ + Nicotinate D-ribonucleotide in the cytosol. Nicotinate D-ribonucleotide synthase (ATP) (EC 2.7.1.173), encoded by WP_066202734.1 or WP_066203250.1 or WP_082718211.1.
- H2O + Nicotinate D-ribonucleotide -> Phosphate + Nicotinate D-ribonucleoside in the cytosol. 5'-nucleotidase (EC 3.1.3.5), encoded by WP_082718211.1.